AGORA2 Salmonella enterica subsp enterica serovar Typhimurium str TN061786: Folate metabolism
Organism: Salmonella enterica subsp enterica serovar Typhimurium str TN061786
27 reactions and 31 genes.

reaction | equation | compartment | EC | gene rule | PMID
4-amino-4-deoxychorismate synthase | chorismate + L-glutamine => 4-amino-4-deoxychorismate + L-glutamate | cytosol | 2.6.1.85 | AX02_RS22580 or AX02_RS12845 or AX02_RS13390 | -
4-aminobenzoate synthase | 4-amino-4-deoxychorismate => 4-Aminobenzoate + H+ + Pyruvate | cytosol | 4.1.3.38 | AX02_RS10005 or WP_000478660.1 | -
dihydropteroate synthase | 2-Amino-4-hydroxy-6-hydroxymethyl-7,8-dihydropteridine + 4-Aminobenzoate => Dihydropteroate + H2O | cytosol | 2.5.1.15 | (WP_000764711.1 or AX02_RS21650) or WP_000445178.1 | -
dihydrofolate synthase | ATP + Dihydropteroate + L-glutamate => ADP + 7,8-Dihydrofolate + H+ + phosphate | cytosol | 6.3.2.12 | AX02_RS16610 and AX02_RS16610 | -
dihydrofolate reductase | 7,8-Dihydrofolate + NADP+ <=> Folate + NADPH | cytosol | 1.5.1.3 | WP_000624379.1 or AX02_RS04225 | -
Dihydrofolate Reductase | 7,8-Dihydrofolate + H+ + NADPH <=> NADP+ + 5,6,7,8-Tetrahydrofolate | cytosol | 1.5.1.3 | AX02_RS04225 or WP_000624379.1 | -
5-Formyltetrahydrofolate:L-glutamate N-formiminotransferase | 5-formyltetrahydrofolate(2-) + L-glutamate <=> H+ + N-Formyl-L-glutamate + 5,6,7,8-Tetrahydrofolate | cytosol | - | AX02_RS22245 or WP_001285165.1 | -
TetrahydrofolateL-glutamate gamma-ligase (ADP-forming) | ATP + L-glutamate + 5,6,7,8-Tetrahydrofolate => ADP + H+ + phosphate + Tetrahydrofolyl-[Glu](2) | cytosol | 6.3.2.17 | AX02_RS16610 and AX02_RS16610 | -
Glutamate formiminotransferase (EC 2.1.2.5) @ Glutamate formyltransferase | 5-Formiminotetrahydrofolate + L-glutamate <=> N-Formimidoyl-L-glutamate + H+ + 5,6,7,8-Tetrahydrofolate | cytosol | 2.1.2.5 | WP_001285165.1 or AX02_RS22245 | -
Glycine Cleavage System | Glycine + NAD+ + 5,6,7,8-Tetrahydrofolate => CO2 + 5,10-Methylenetetrahydrofolate + NADH + Ammonium | cytosol | 2.1.2.10 | WP_001266937.1 or WP_000972957.1 or (AX02_RS17335 or WP_001028593.1) | -
methylenetetrahydrofolate reductase NADPH2 | 5-Methyltetrahydrofolate + NADP+ <=> 2 H+ + 5,10-Methylenetetrahydrofolate + NADPH | cytosol | 1.5.1.20 | WP_000007508.1 or AX02_RS01180 | -
Methylenetetrahydrofolate Dehydrogenase (NADP) | 5,10-Methylenetetrahydrofolate + NADP+ <=> 5,10-Methenyltetrahydrofolate + NADPH | cytosol | 1.5.1.5 | AX02_RS06655 and AX02_RS06655 | -
aminomethyltransferase | 5-formyltetrahydrofolate(2-) + H+ <=> H2O + 5,10-Methenyltetrahydrofolate | cytosol | - | AX02_RS17335 or WP_001028593.1 | -
Methenyltetrahydrofolate Cyclohydrolase | H2O + 5,10-Methenyltetrahydrofolate <=> 10-Formyltetrahydrofolate + H+ | cytosol | 3.5.4.9 | AX02_RS06655 and AX02_RS06655 | -
Folylpolyglutamate Synthetase (10Fthf) | 10-Formyltetrahydrofolate + ATP + 4 L-glutamate => 10-formyltetrahydrofolate-[Glu](5) + ADP + 3 H2O + H+ + phosphate | cytosol | 6.3.2.17 | AX02_RS16610 and AX02_RS16610 | -
formyltetrahydrofolate deformylase | 10-Formyltetrahydrofolate + H2O => Formate + H+ + 5,6,7,8-Tetrahydrofolate | cytosol | 3.5.1.10 | WP_001191156.1 or AX02_RS13005 | -
rxn03005 | N2-Formyl-N1-(5-phospho-D-ribosyl)glycinamide + 2 H+ + 5,6,7,8-Tetrahydrofolate <=> N1-(5-Phospho-D-ribosyl)glycinamide + H2O + 5,10-Methenyltetrahydrofolate | cytosol | - | WP_001028593.1 or AX02_RS17335 | -
dihydropteroate synthase | 2-Amino-4-hydroxy-6-hydroxymethyl-7,8-dihydropteridine diphosphate + 4-Aminobenzoate => Dihydropteroate + Diphosphate | cytosol | 2.5.1.15 | (AX02_RS21650 or WP_000764711.1) or WP_000445178.1 | -
alkaline phosphatase (Dihydroneopterin) | 7,8-dihydroneopterin 3-triphosphate(4-) + 3 H2O => Dihydroneopterin + 2 H+ + 3 phosphate | cytosol | 3.1.3.1 | WP_001738657.1 | -
dihydroneopterin aldolase | Dihydroneopterin => 2-Amino-4-hydroxy-6-hydroxymethyl-7,8-dihydropteridine + glycolaldehyde | cytosol | 4.1.2.25 | AX02_RS21165 | -
2-amino-4-hydroxy-6-hydroxymethyldihydropteridine diphosphokinase | 2-Amino-4-hydroxy-6-hydroxymethyl-7,8-dihydropteridine + ATP => 2-Amino-4-hydroxy-6-hydroxymethyl-7,8-dihydropteridine diphosphate + AMP + H+ | cytosol | 2.7.6.3 | AX02_RS04735 | -
Meso-diaminopimelate D-dehydrogenase | meso-2,6-Diaminoheptanedioate + H2O + NADP+ <=> H+ + L-2-Amino-6-oxopimelate + NADPH + Ammonium | cytosol | 1.4.1.16 | WP_001526439.1 or WP_000372869.1 | -
5-Formethyltetrahydrofolate Cyclo-Ligase | 5-formyltetrahydrofolate(2-) + ATP => ADP + 5,10-Methenyltetrahydrofolate + phosphate | cytosol | 6.3.3.2 | (WP_001520956.1 or AX02_RS20390) or WP_001263761.1 | -
GTP 7, 8-8, 9-Dihydrolase | GTP + H2O => Formamidopyrimidine nucleoside triphosphate | cytosol | 3.5.4.16 | AX02_RS15690 | -
Formamidopyrimidine Nucleoside Triphosphate 7, 8-8, 9-Dihydrolase | Formamidopyrimidine nucleoside triphosphate + H2O => 2,5-Diaminopyrimidine nucleoside triphosphate + Formate + H+ | cytosol | 3.5.4.16 | AX02_RS15690 | -
GTP 7, 8-8, 9-Dihydrolase | 2,5-Diaminopyrimidine nucleoside triphosphate => 2,5-Diamino-6-(5-triphosphoryl-3,4-trihydroxy-2-oxopentyl)- amino-4-oxopyrimidine | cytosol | 3.5.4.16 | AX02_RS15690 | -
2-Amino-4-Hydroxy-6- (Erythro-1, 2, 3-Trihydroxypropyl) Dihydropteridine Triphosphate 7, 8-8, 9-Dihydrolase | 7,8-dihydroneopterin 3-triphosphate(4-) + H2O => 2,5-Diamino-6-(5-triphosphoryl-3,4-trihydroxy-2-oxopentyl)- amino-4-oxopyrimidine | cytosol | 3.5.4.16 | AX02_RS15690 | -